Arginine and proline metabolism - Sulfuracidifex tepidarius
KEGG pathway step00330
Organism: Sulfuracidifex tepidarius (Prokaryotes > Archaea > Thermoproteota > Sulfuracidifex)
Genes are placed on KEGG's reference pathway by orthology. The organism may not use every step.
Class: Metabolism > Amino acid metabolism

Polyamine biosynthesis, arginine => agmatine => putrescine => spermidine (module M00133, partly present)
Step 1: L-Arginine => Agmatine. Reaction R00566. No gene is listed for this step.
Step 2: Agmatine => Putrescine. Agmatine + H2O <=> Putrescine + Urea (R01157, EC 3.5.3.11). Catalysed by agmatinase: IC006_1537, IC006_2367, IC006_2397.
Step 3: New starting compound: S-Adenosyl-L-methionine => S-Adenosylmethioninamine. S-Adenosyl-L-methionine + H+ <=> S-Adenosylmethioninamine + CO2 (R00178, EC 4.1.1.50). Catalysed by S-adenosylmethionine decarboxylase: IC006_0091, IC006_1307.
Step 4: S-Adenosylmethioninamine + Putrescine => Spermidine. S-Adenosylmethioninamine + Putrescine <=> 5'-Methylthioadenosine + Spermidine (R01920, EC 2.5.1.16). Catalysed by spermidine synthase: IC006_1748.

Further reactions
- (S)-1-Pyrroline-5-carboxylate <=> L-Proline. L-Proline + NADP+ <=> (S)-1-Pyrroline-5-carboxylate + NADPH + H+ (R01251, EC 1.5.1.2). Catalysed by pyrroline-5-carboxylate reductase: IC006_0740.
- (S)-1-Pyrroline-5-carboxylate <=> L-Proline. L-Proline + NAD+ <=> (S)-1-Pyrroline-5-carboxylate + NADH + H+ (R01248, EC 1.5.1.2). Catalysed by pyrroline-5-carboxylate reductase: IC006_0740.
- Creatinine <=> Creatine. Creatinine + H2O <=> Creatine (R01884, EC 3.5.2.10). Catalysed by creatinine amidohydrolase: IC006_2476.
- Creatinine => N-Methylhydantoin. Creatinine + H2O <=> N-Methylhydantoin + Ammonia (R02922, EC 3.5.4.21). Catalysed by cytosine/creatinine deaminase: IC006_1456, IC006_2333, IC006_2437, IC006_2501, IC006_2504.
- N-Methylhydantoin <=> N-Carbamoylsarcosine. ATP + N-Methylhydantoin + 2 H2O <=> ADP + Orthophosphate + N-Carbamoylsarcosine (R03187, EC 3.5.2.14). Catalysed by N-methylhydantoinase A: IC006_2442; N-methylhydantoinase B: IC006_2441.
- L-1-Pyrroline-3-hydroxy-5-carboxylate => Hydroxyproline. Hydroxyproline + NAD+ <=> L-1-Pyrroline-3-hydroxy-5-carboxylate + NADH + H+ (R03291, EC 1.5.1.2). Catalysed by pyrroline-5-carboxylate reductase: IC006_0740.
- L-1-Pyrroline-3-hydroxy-5-carboxylate => Hydroxyproline. Hydroxyproline + NADP+ <=> L-1-Pyrroline-3-hydroxy-5-carboxylate + NADPH + H+ (R03293, EC 1.5.1.2). Catalysed by pyrroline-5-carboxylate reductase: IC006_0740.
- L-erythro-4-Hydroxyglutamate => (4R)-4-Hydroxy-2-oxoglutarate. L-erythro-4-Hydroxyglutamate + 2-Oxoglutarate <=> (4R)-4-Hydroxy-2-oxoglutarate + L-Glutamate (R05052, EC 2.6.1.1). Catalysed by aspartate aminotransferase: IC006_1107.
